KBase model GCF_000011105.1: Tryptophan metabolism
Organism: Pyrococcus horikoshii OT3
4 reactions and 1 gene.
The model file names no subsystems; reactions are grouped by the subsystem or pathway that their identifiers have in BiGG, VMH, KEGG or MetaCyc, so a group may be only a fragment of its pathway.

- H2O + Indole-3-acetamide → NH3 + Indoleacetate in the cytosol. Indole-3-acetamide amidohydrolase (EC 3.5.1.4), encoded by PH_RS03020. KEGG R03096.
- H2O + Quinolinate → 2-Amino-3-carboxymuconate semialdehyde in the cytosol. rxn02989, no gene assigned. KEGG R04293.
- H+ + 2-Amino-3-carboxymuconate semialdehyde → O2 + 3-Hydroxyanthranilate in the cytosol. 3-Hydroxyanthranilate:oxygen 3,4-oxidoreductase (decyclizing) (EC 1.13.11.6), no gene assigned. KEGG R02665.
- H2O + Dihydrobiopterin + 3-Hydroxyanthranilate → O2 + Anthranilate + Tetrahydrobiopterin in the cytosol. Anthranilate,tetrahydrobiopterin:oxygen oxidoreductase (3-hydroxylating) (EC 1.14.16.3), no gene assigned. KEGG R01816.